EMBL GEMs Cryobacterium roopkundense RuG17: Fatty Acid Degradation
Organism: Cryobacterium roopkundense RuG17
3 reactions and 7 genes.
The model file names no subsystems; reactions are grouped by the subsystem or pathway that their identifiers have in BiGG, VMH, KEGG or MetaCyc, so a group may be only a fragment of its pathway.

1. Acyl-CoA dehydrogenase (butanoyl-CoA) (ACOAD1), EC 1.3.99.2
   Crotonoyl-CoA + H+ + NADH => Butanoyl-CoA + NAD+  (cytosol)
   Genes: WP_035836425.1 or WP_035837177.1 or WP_035838900.1

2. Acyl-CoA dehydrogenase (hexanoyl-CoA) (ACOAD2), EC 1.3.1.44
   H+ + Trans-Hex-2-enoyl-CoA + NADH => Hexanoyl-CoA (n-C6:0CoA) + NAD+  (cytosol)
   Genes: WP_035837177.1 or WP_035838900.1

3. Fatty acid  CoA ligase  tetradecanoate (FACOAL140)
   ATP + CoA + Tetradecanoate (n-C14:0) => AMP + Diphosphate + Tetradecanoyl-CoA (n-C14:0CoA)  (cytosol)
   Genes: WP_035834904.1 or WP_035836244.1 or WP_035836563.1 or WP_035839780.1